One subsystem of Gut microbiome atlas model msp_1159, a genome-scale metabolic model of unclassified Collinsella (metagenomic species pangenome msp_1159): 11 reactions.
The model file names no subsystems; reactions are grouped by the subsystem or pathway that their identifiers have in BiGG, VMH, KEGG or MetaCyc, so a group may be only a fragment of its pathway.

reaction | equation | compartment | EC | gene rule | PMID
ATP:D-ribose 5-phosphotransferase | ATP + D-Ribose => ADP + ribose-5-phosphate | cytosol | 2.7.1.15 | - | -
ATP:D-ribose-5-phosphate pyrophosphotransferase | ATP + ribose-5-phosphate => AMP + PRPP | cytosol | 2.7.6.1 | - | -
D-Ribose 1,5-phosphomutase | Ribose 1-phosphate <=> ribose-5-phosphate | cytosol | 5.4.2.2, 5.4.2.7 | - | -
2-Deoxy-D-ribose-5-phosphate acetaldehyde-lyase | deoxyribose-5-phosphate <=> Acetaldehyde + Glyceraldehyde3-phosphate | cytosol | 4.1.2.4 | - | -
Sedoheptulose-7-phosphate:D-glyceraldehyde-3-phosphate | Glyceraldehyde3-phosphate + Sedoheptulose7-phosphate => ribose-5-phosphate + D-Xylulose5-phosphate | cytosol | 2.2.1.1 | - | -
D-Xylulose 5-phosphate D-glyceraldehyde-3-phosphate-lyase | Phosphate + H+ + D-Xylulose5-phosphate => H2O + Glyceraldehyde3-phosphate + Acetylphosphate | cytosol | 4.1.2.9 | - | -
Sedoheptulose-7-phosphate:D-glyceraldehyde-3-phosphate | Glyceraldehyde3-phosphate + Sedoheptulose7-phosphate <=> D-fructose-6-phosphate + D-Erythrose4-phosphate | cytosol | 2.2.1.2 | - | -
2-dehydro-3-deoxy-D-gluconate-6-phosphate | 2-Keto-3-deoxy-6-phosphogluconate <=> Pyruvate + Glyceraldehyde3-phosphate | cytosol | 4.1.2.14 | - | -
ATP:2-dehydro-3-deoxy-D-gluconate 6-phosphotransferase | ATP + 2-keto-3-deoxygluconate => ADP + 2-Keto-3-deoxy-6-phosphogluconate | cytosol | 2.7.1.45 | - | -
glyceraldehyde ferredoxin oxidoreductase | H2O + D-Glyceraldehyde + Oxidizedferredoxin <=> H+ + Glycerate + Reducedferredoxin | cytosol | 1.2.7.5 | - | -
glycerate kinase | ATP + Glycerate => ADP + 2-Phospho-D-glycerate | cytosol | 2.7.1.31 | - | -

Subsystem: Pentose phosphate pathway